Sucrose metabolism in Neobacillus bataviensis LMG 21833

Class: Glycan biosynthesis. Proteins placed by automatic annotation (unreviewed entries).

Other members. Genes: BABA_08126 (K6DNJ4)
